Photosynthesis > calvin cycle > ribulose-1,5-bisphosphat carboxylase/oxygenase (RuBisCo) activity > RuBisCo regulation > xylulose-1,5-bisphosphate phosphatase (CbbY)
Petunia axillaris, MapMan bin assignment (PLAZA 5.0)

Identifier: 1.2.1.3.3
Parent bin: Photosynthesis > calvin cycle > ribulose-1,5-bisphosphat carboxylase/oxygenase (RuBisCo) activity > RuBisCo regulation

Genes assigned to this bin (1):
- Peaxi162Scf00089g00838
